Protein modification > phosphorylation > protein serine/threonine phosphatase superfamily > PPM/PP2C Mn/Mg-dependent phosphatase families > clade C phosphatase
Oryza alta, MapMan bin assignment (PLAZA 5.0)

Identifier: 18.4.25.2.3
Parent bin: Protein modification > phosphorylation > protein serine/threonine phosphatase superfamily > PPM/PP2C Mn/Mg-dependent phosphatase families

Genes assigned to this bin (10):
- GWHGAZTO001764
- GWHGAZTO024257
- GWHGAZTO027367
- GWHGAZTO029372
- GWHGAZTO032414
- GWHGAZTO071840
- GWHGAZTO074407
- GWHGAZTO077247
- GWHGAZTO079056
- GWHGAZTO081470
